FoF1-type ATP synthase in Thalassotalea crassostreae LPB0090

Genome GCF_001831495.1 (Gammaproteobacteria); 9 of 12 orthologous groups present.

- AtpA, FoF1-type ATP synthase, alpha subunit (COG0056; EC 7.1.2.2): LT090_RS16690 (WP_068547054.1, 513 aa)
  ATP + H2O + 4 H(+)(in) = ADP + phosphate + 5 H(+)(out)
- AtpD, FoF1-type ATP synthase, beta subunit (COG0055; EC 7.1.2.2): LT090_RS16680 (WP_068547056.1, 461 aa)
  ATP + H2O + 4 H(+)(in) = ADP + phosphate + 5 H(+)(out)
- AtpG, FoF1-type ATP synthase, gamma subunit (COG0224; EC 7.1.2.2): LT090_RS16685 (WP_068547055.1, 286 aa)
  ATP + H2O + 4 H(+)(in) = ADP + phosphate + 5 H(+)(out)
- AtpH, FoF1-type ATP synthase, delta subunit (COG0712; EC 7.1.2.2): LT090_RS16695 (WP_068547053.1, 177 aa)
  ATP + H2O + 4 H(+)(in) = ADP + phosphate + 5 H(+)(out)
- AtpC, FoF1-type ATP synthase, epsilon subunit (COG0355; EC 7.1.2.2): LT090_RS16675 (WP_068547057.1, 141 aa)
  ATP + H2O + 4 H(+)(in) = ADP + phosphate + 5 H(+)(out)
- AtpB, FoF1-type ATP synthase, membrane subunit a (COG0356; EC 7.1.2.2): LT090_RS16710 (WP_068547050.1, 275 aa)
  ATP + H2O + 4 H(+)(in) = ADP + phosphate + 5 H(+)(out)
- AtpF, FoF1-type ATP synthase, membrane subunit b or b' (COG0711; EC 7.1.2.2): LT090_RS16700 (WP_068547052.1, 156 aa)
  ATP + H2O + 4 H(+)(in) = ADP + phosphate + 5 H(+)(out)
- AtpE, FoF1-type ATP synthase, membrane subunit c/Archaeal/vacuolar-type H+-ATPase, subunit K (COG0636; EC 7.1.2.2): LT090_RS16705 (WP_089153031.1, 73 aa)
  ATP + H2O + 4 H(+)(in) = ADP + phosphate + 5 H(+)(out)
- AtpI, FoF1-type ATP synthase accessory protein AtpI (COG3312; EC 7.1.2.2): LT090_RS16715 (WP_068547049.1, 131 aa)
  ATP + H2O + 4 H(+)(in) = ADP + phosphate + 5 H(+)(out)
Not found in this genome: AtpZ (COG5336), Atp1 (COG5756), AtpR (COG5757)
